Chorismate biosynthesis in Rothia aeria

Class: Metabolic intermediate biosynthesis. Proteins placed by automatic annotation (unreviewed entries).

Sub-pathway: chorismate from D-erythrose 4-phosphate and phosphoenolpyruvate
Step 1 of 7: 3-deoxy-7-phosphoheptulonate synthase (EC 2.5.1.54). Genes: RA11412_1382 (A0A2Z5QZF9)
  D-erythrose 4-phosphate + phosphoenolpyruvate + H2O = 7-phospho-2-dehydro-3-deoxy-D-arabino-heptonate + phosphate [RHEA:14717]
Step 2 of 7: 3-dehydroquinate synthase (EC 4.2.3.4). Genes: aroB (RA11412_1885, A0A2Z5R126)
  7-phospho-2-dehydro-3-deoxy-D-arabino-heptonate = 3-dehydroquinate + phosphate [RHEA:21968]
Step 3 of 7: 3-dehydroquinate dehydratase (EC 4.2.1.10). Genes: aroQ (RA11412_0901, A0A2Z5QY11)
  3-dehydroquinate = 3-dehydroshikimate + H2O [RHEA:21096]
Step 7 of 7: chorismate synthase (EC 4.2.3.5). Genes: aroC (RA11412_1888, A0A2Z5R0D7)
  5-O-(1-carboxyvinyl)-3-phosphoshikimate = chorismate + phosphate [RHEA:21020]
